Organism: Bradyrhizobium niftali. Proteins placed by automatic annotation (unreviewed entries).

Member: long-chain-acyl-CoA dehydrogenase (EC 1.3.8.8); medium-chain acyl-CoA dehydrogenase (EC 1.3.8.7). Genes: E4K65_34480 (A0A4Y9LHD4)
  a long-chain 2,3-saturated fatty acyl-CoA + oxidized [electron-transfer flavoprotein] + H(+) = a long-chain (2E)-enoyl-CoA + reduced [electron-transfer flavoprotein] [RHEA:17721]
  a medium-chain 2,3-saturated fatty acyl-CoA + oxidized [electron-transfer flavoprotein] + H(+) = a medium-chain (2E)-enoyl-CoA + reduced [electron-transfer flavoprotein] [RHEA:14477]
Member: 3-hydroxyacyl-CoA dehydrogenase (EC 1.1.1.35). Genes: E4K65_34470 (A0A4Y9LIA4), E4K65_23850 (A0A4Y9LPZ9), E4K65_19310 (A0A4Y9LV30)
  a (3S)-3-hydroxyacyl-CoA + NAD(+) = a 3-oxoacyl-CoA + NADH + H(+) [RHEA:22432]
Other members. Genes: E4K65_00530 (A0A4Y9M5Z0)

Pathway: fatty acid beta-oxidation (lipid metabolism) in Bradyrhizobium niftali.
